RNA processing > RNA surveillance > mRNA deadenylation-dependent decay > mRNA deadenylation > CCR4-NOT complex > component NOT3/5
Setaria viridis, MapMan bin assignment (PLAZA 5.0)

Identifier: 16.4.2.1.2.5
Parent bin: RNA processing > RNA surveillance > mRNA deadenylation-dependent decay > mRNA deadenylation > CCR4-NOT complex

Genes assigned to this bin (1):
- LOC117838183 (uncharacterized LOC117838183)
